scopolin biosynthesis

Organism: Zea mays Oh7B
Source: MaizeGDB_E2P2_Oh7B E2P2 pathway table (computationally predicted pathway/genome database)

Reactions in order:
1. UDP-α-D-glucose + scopoletin => H+ + scopolin + UDP (EC 2.4.1.128; SCOPOLETIN-GLUCOSYLTRANSFERASE-RXN)
   enzyme: scopoletin glucosyltransferase, encoded by Zm00038ab058510, Zm00038ab162070, Zm00038ab245420, Zm00038ab360900, Zm00038ab417000

Genes (5): Zm00038ab058510, Zm00038ab162070, Zm00038ab245420, Zm00038ab360900, Zm00038ab417000

Identifier: PWY4FS-10
Pathway class: Coumarins Biosynthesis
Evidence in the reference record: computational

Summary (from the reference record of this pathway):
Glycosylation of plant secondary metabolites helps them in their stabilization, solubilization or transport [PMID 11469580]. Scopolin is a glucosylated derivative of scopoletin, a well known coumarin with antimicrobial properties. In tobacco, scopolin accumulates in large amounts during the hypersensitive response (HR) to tobacco mosaic virus (TMV). Over-expression of a scopoletin glucosyltransferase, the enzyme involved in the 7-O-glucosylation of scopoletin, in tobacco caused early development of lesions during the hypersensitive response to TMV [PMID 15159640]. A similar study with transgenic tobacco plants over-expressing scopoletin glucosyltransferase showed enhanced resistance against infection with potato virus Y (PVY) [PMID 15509841].
